Ethanolamine degradation in Aureimonas flava

Class: Amine and polyamine degradation. Proteins placed by automatic annotation (unreviewed entries).

Member: ethanolamine ammonia-lyase (EC 4.3.1.7). Genes: eutC (D3218_04205, A0A3A1WQ44), eutB (D3218_04200, A0A3A1WW36)
  ethanolamine = acetaldehyde + NH4(+) [RHEA:15313]
